Cell cycle organisation > DNA replication > elongation > DNA-tracking platform > PCNA sliding clamp loader complex
Coffea canephora, MapMan bin assignment (PLAZA 5.0)

Identifier: 13.2.3.4.2
Parent bin: Cell cycle organisation > DNA replication > elongation > DNA-tracking platform
Child terms with annotated genes: Cell cycle organisation > DNA replication > elongation > DNA-tracking platform > PCNA sliding clamp loader complex > component RFC1 (1); Cell cycle organisation > DNA replication > elongation > DNA-tracking platform > PCNA sliding clamp loader complex > component RFC2 (1); Cell cycle organisation > DNA replication > elongation > DNA-tracking platform > PCNA sliding clamp loader complex > component RFC3 (1); Cell cycle organisation > DNA replication > elongation > DNA-tracking platform > PCNA sliding clamp loader complex > component RFC5 (1)

Cell cycle organisation > DNA replication > elongation > DNA-tracking platform > PCNA sliding clamp loader complex > component RFC1 (1):
Cc01_g07900

Cell cycle organisation > DNA replication > elongation > DNA-tracking platform > PCNA sliding clamp loader complex > component RFC2 (1):
Cc08_g14150

Cell cycle organisation > DNA replication > elongation > DNA-tracking platform > PCNA sliding clamp loader complex > component RFC3 (1):
- Cc06_g21450

Cell cycle organisation > DNA replication > elongation > DNA-tracking platform > PCNA sliding clamp loader complex > component RFC5 (1):
- Cc10_g12180
